Organism: Xylanimonas cellulosilytica DSM 15894. Proteins placed by automatic annotation (unreviewed entries).

Member: glucose-1-phosphate adenylyltransferase (EC 2.7.7.27). Genes: glgC (Xcel_1420, D1BRJ6)
  alpha-D-glucose 1-phosphate + ATP + H(+) = ADP-alpha-D-glucose + diphosphate [RHEA:12120]
Other members. Genes: glgB (Xcel_2421, D1BW91)

Pathway: glycogen biosynthesis (glycan biosynthesis) in Xylanimonas cellulosilytica DSM 15894.
